RNA biosynthesis > transcriptional regulation > transcription factor (NAC)
Musa acuminata, MapMan bin assignment (PLAZA 5.0)

Identifier: 15.5.17
Parent bin: RNA biosynthesis > transcriptional regulation

Genes assigned to this bin (183):
Ma00_g01610, Ma00_g01720, Ma00_g02930, Ma01_g01430, Ma01_g01440, Ma01_g04220, Ma01_g04590, Ma01_g11390, Ma01_g13870, Ma02_g00690, Ma02_g01530, Ma02_g01890, Ma02_g02630, Ma02_g06010, Ma02_g07640, Ma02_g08540, Ma02_g09680, Ma02_g09690, Ma02_g10970, Ma02_g13650, Ma02_g18350, Ma02_g21900, Ma02_g23000, Ma03_g00260, Ma03_g00480,
Ma03_g03310, Ma03_g05920, Ma03_g07280, Ma03_g08760, Ma03_g09370, Ma03_g11950, Ma03_g13900, Ma03_g14290, Ma03_g15190, Ma03_g15340, Ma03_g18440, Ma03_g19100, Ma03_g19110, Ma03_g19490, Ma03_g19830, Ma03_g22620, Ma03_g23470, Ma03_g24610, Ma04_g02440, Ma04_g02450, Ma04_g02750, Ma04_g07120, Ma04_g10270, Ma04_g19710, Ma04_g22510,
Ma04_g22610, Ma04_g23340, Ma04_g28500, Ma04_g29550, Ma04_g35660, Ma04_g37470, Ma04_g38520, Ma05_g00440, Ma05_g02120, Ma05_g03210, Ma05_g07350, Ma05_g07360, Ma05_g16520, Ma05_g17940, Ma05_g20040, Ma05_g20080, Ma05_g20400, Ma05_g21000, Ma05_g21450, Ma05_g25980, Ma05_g29000, Ma06_g03480, Ma06_g04360, Ma06_g04820, Ma06_g07110,
Ma06_g10180, Ma06_g18050, Ma06_g19050, Ma06_g19100, Ma06_g19970, Ma06_g20050, Ma06_g20170, Ma06_g20690, Ma06_g22210, Ma06_g24750, Ma06_g25140, Ma06_g25520, Ma06_g25530, Ma06_g27170, Ma06_g27580, Ma06_g28730, Ma06_g30630, Ma06_g31760, Ma06_g32230, Ma06_g33040, Ma06_g33280, Ma06_g33960, Ma06_g33980, Ma06_g33990, Ma06_g38460,
Ma06_g38820, Ma07_g00860, Ma07_g04130, Ma07_g06080, Ma07_g06730, Ma07_g09340, Ma07_g11300, Ma07_g19650, Ma07_g21160, Ma07_g23270, Ma07_g23280, Ma07_g23960, Ma07_g24640, Ma07_g24710, Ma07_g24800, Ma07_g25080, Ma07_g27560, Ma08_g01310, Ma08_g06900, Ma08_g09680, Ma08_g11340, Ma08_g11850, Ma08_g13840, Ma08_g14960, Ma08_g17890,
Ma08_g22240, Ma08_g25020, Ma08_g25500, Ma08_g33630, Ma09_g00570, Ma09_g01160, Ma09_g01850, Ma09_g04890, Ma09_g04900, Ma09_g09630, Ma09_g09760, Ma09_g13900, Ma09_g17040, Ma09_g18740, Ma09_g19410, Ma09_g20430, Ma09_g24060, Ma09_g24410, Ma09_g24910, Ma09_g26680, Ma09_g28160, Ma09_g30350, Ma10_g03880, Ma10_g03900, Ma10_g04160,
Ma10_g04360, Ma10_g04400, Ma10_g04550, Ma10_g04910, Ma10_g09160, Ma10_g09450, Ma10_g11090, Ma10_g12120, Ma10_g13020, Ma10_g14520, Ma10_g16990, Ma10_g19880, Ma10_g21690, Ma10_g22290, Ma10_g26130, Ma10_g27550, Ma10_g29220, Ma11_g00790, Ma11_g01240, Ma11_g01340, Ma11_g02940, Ma11_g03600, Ma11_g05590, Ma11_g07480, Ma11_g08540,
Ma11_g08570, Ma11_g15400, Ma11_g16010, Ma11_g16350, Ma11_g20940, Ma11_g21100, Ma11_g24060, Ma11_g24870
